L-alanine degradation via transaminase pathway in Thermothelomyces thermophilus ATCC 42464

Class: Amino-acid degradation. Proteins placed by automatic annotation (unreviewed entries).

Other members. Genes: MYCTH_2306437 (G2QHF4)
